Chloroalkane and chloroalkene degradation - Paracoccus tegillarcae
KEGG pathway paro00625
Organism: Paracoccus tegillarcae (Prokaryotes > Bacteria > Alphaproteobacteria > Paracoccus)
Projected from a reference pathway through KEGG orthologs, so not all of it need apply to this organism.
Class: Metabolism > Xenobiotics biodegradation and metabolism

Reactions
  2-Chloroethanol => Chloroacetaldehyde. 2-Chloroethanol + 2 Ferricytochrome c <=> Chloroacetaldehyde + 2 Ferrocytochrome c + 2 H+ (R05285, EC 1.1.2.8). Catalysed by alcohol dehydrogenase (cytochrome c): CUV01_08840.
  Chloroacetaldehyde => Chloroacetic acid. Chloroacetaldehyde + NAD+ + H2O <=> Chloroacetic acid + NADH + H+ (R05286, EC 1.2.1.3). Catalysed by aldehyde dehydrogenase (NAD+): CUV01_02910, CUV01_04645, CUV01_18220.
  Chloroacetic acid => Glycolate. Chloroacetic acid + H2O <=> Glycolate + Hydrochloric acid (R05287, EC 3.8.1.2). Catalysed by 2-haloacid dehalogenase: CUV01_01970.
  trans-3-Chloro-2-propene-1-ol => trans-3-Chloroallyl aldehyde. trans-3-Chloro-2-propene-1-ol + NAD+ <=> trans-3-Chloroallyl aldehyde + NADH + H+ (R05233, EC 1.1.1.1). Catalysed by S-(hydroxymethyl)glutathione dehydrogenase / alcohol dehydrogenase: CUV01_07515.
  trans-3-Chloroallyl aldehyde => trans-3-Chloroacrylic acid. trans-3-Chloroallyl aldehyde + H2O <=> trans-3-Chloroacrylic acid + 2 H+ (R05237, EC 1.2.1.3). Catalysed by aldehyde dehydrogenase (NAD+): CUV01_02910, CUV01_04645, CUV01_18220.
  cis-3-Chloro-2-propene-1-ol => cis-3-Chloroallyl aldehyde. cis-3-Chloro-2-propene-1-ol + NAD+ <=> cis-3-Chloroallyl aldehyde + NADH + H+ (R05234, EC 1.1.1.1). Catalysed by S-(hydroxymethyl)glutathione dehydrogenase / alcohol dehydrogenase: CUV01_07515.
  cis-3-Chloroallyl aldehyde => cis-3-Chloroacrylic acid. cis-3-Chloroallyl aldehyde + H2O <=> cis-3-Chloroacrylic acid + 2 H+ (R05238, EC 1.2.1.3). Catalysed by aldehyde dehydrogenase (NAD+): CUV01_02910, CUV01_04645, CUV01_18220.
